Organism: Hydrogenophaga pseudoflava. Proteins placed by automatic annotation (unreviewed entries).

Member: UDP-glucose 4-epimerase (EC 5.1.3.2). Genes: galE1 (HPF_10930, A0A4P6WW72)
  UDP-alpha-D-glucose = UDP-alpha-D-galactose [RHEA:22168]

Pathway: galactose metabolism (carbohydrate metabolism) in Hydrogenophaga pseudoflava.
